maker-scaffold10236-snap-gene-1.13 targets (part 5 of 8)
Eragrostis tef, PlantRegMap

Method: promoter scan with the factor's binding motif, no further support

Genes with the motif in their promoter, continued:
maker-scaffold3802-snap-gene-0.14, maker-scaffold3805-augustus-gene-1.23, maker-scaffold3805-snap-gene-1.25, maker-scaffold3807-augustus-gene-1.45, maker-scaffold3809-augustus-gene-0.26, maker-scaffold3809-augustus-gene-1.43, maker-scaffold3809-augustus-gene-1.45, maker-scaffold3809-augustus-gene-1.48, maker-scaffold3814-augustus-gene-0.20, maker-scaffold3816-augustus-gene-1.13, maker-scaffold3818-snap-gene-1.31, maker-scaffold3820-augustus-gene-0.50, maker-scaffold3825-snap-gene-0.14, maker-scaffold3829-augustus-gene-1.45, maker-scaffold3829-augustus-gene-2.14, maker-scaffold3829-snap-gene-0.53, maker-scaffold3829-snap-gene-0.54, maker-scaffold3829-snap-gene-1.60, maker-scaffold3838-augustus-gene-2.29, maker-scaffold3838-snap-gene-2.34, maker-scaffold3842-snap-gene-0.41, maker-scaffold385-augustus-gene-1.10, maker-scaffold3851-augustus-gene-1.53, maker-scaffold3851-augustus-gene-3.33, maker-scaffold3853-augustus-gene-0.25,
maker-scaffold3853-snap-gene-0.32, maker-scaffold3853-snap-gene-1.34, maker-scaffold3856-augustus-gene-1.7, maker-scaffold3858-augustus-gene-0.39, maker-scaffold3858-snap-gene-0.45, maker-scaffold3865-augustus-gene-0.26, maker-scaffold3866-augustus-gene-0.41, maker-scaffold3868-snap-gene-0.36, maker-scaffold3869-snap-gene-0.26, maker-scaffold387-snap-gene-1.28, maker-scaffold387-snap-gene-1.30, maker-scaffold3872-snap-gene-0.16, maker-scaffold3876-snap-gene-0.18, maker-scaffold3878-augustus-gene-0.22, maker-scaffold3878-augustus-gene-0.23, maker-scaffold3889-augustus-gene-0.29, maker-scaffold389-augustus-gene-3.14, maker-scaffold389-snap-gene-2.44, maker-scaffold3890-snap-gene-0.24, maker-scaffold3892-snap-gene-0.6, maker-scaffold3895-snap-gene-0.4, maker-scaffold3896-snap-gene-0.31, maker-scaffold390-augustus-gene-2.52, maker-scaffold3901-augustus-gene-2.18, maker-scaffold3907-snap-gene-1.35,
maker-scaffold3908-augustus-gene-0.33, maker-scaffold3908-augustus-gene-1.35, maker-scaffold3908-snap-gene-2.31, maker-scaffold3911-augustus-gene-0.27, maker-scaffold3911-snap-gene-0.29, maker-scaffold3913-augustus-gene-0.10, maker-scaffold3915-augustus-gene-0.11, maker-scaffold3915-augustus-gene-0.12, maker-scaffold3917-snap-gene-0.20, maker-scaffold3921-snap-gene-0.26, maker-scaffold3929-snap-gene-0.32, maker-scaffold3930-snap-gene-0.21, maker-scaffold3938-augustus-gene-0.15, maker-scaffold394-snap-gene-0.8, maker-scaffold3941-augustus-gene-0.29, maker-scaffold3942-augustus-gene-1.38, maker-scaffold3942-augustus-gene-1.39, maker-scaffold3942-augustus-gene-1.41, maker-scaffold3942-snap-gene-0.35, maker-scaffold3946-augustus-gene-0.12, maker-scaffold3946-snap-gene-0.14, maker-scaffold3949-snap-gene-0.28, maker-scaffold3949-snap-gene-0.30, maker-scaffold395-snap-gene-0.23, maker-scaffold395-snap-gene-1.23,
maker-scaffold3958-augustus-gene-1.32, maker-scaffold3959-augustus-gene-0.10, maker-scaffold396-augustus-gene-1.32, maker-scaffold396-snap-gene-0.39, maker-scaffold397-augustus-gene-0.36, maker-scaffold397-augustus-gene-1.16, maker-scaffold3971-augustus-gene-0.63, maker-scaffold3971-augustus-gene-0.69, maker-scaffold3973-snap-gene-1.42, maker-scaffold3973-snap-gene-3.24, maker-scaffold3979-augustus-gene-0.29, maker-scaffold398-snap-gene-0.42, maker-scaffold398-snap-gene-0.44, maker-scaffold3982-augustus-gene-0.21, maker-scaffold3982-augustus-gene-0.22, maker-scaffold399-augustus-gene-1.26, maker-scaffold3990-snap-gene-0.29, maker-scaffold3992-augustus-gene-0.36, maker-scaffold4-snap-gene-1.50, maker-scaffold4-snap-gene-1.53, maker-scaffold4003-augustus-gene-0.22, maker-scaffold4004-snap-gene-0.14, maker-scaffold4009-snap-gene-1.33, maker-scaffold4009-snap-gene-1.34, maker-scaffold401-snap-gene-0.34,
maker-scaffold401-snap-gene-1.40, maker-scaffold401-snap-gene-1.41, maker-scaffold4011-snap-gene-0.42, maker-scaffold4011-snap-gene-1.48, maker-scaffold4012-snap-gene-1.42, maker-scaffold4026-snap-gene-1.36, maker-scaffold4032-snap-gene-0.22, maker-scaffold4032-snap-gene-0.24, maker-scaffold4033-augustus-gene-0.44, maker-scaffold4033-augustus-gene-1.14, maker-scaffold4037-augustus-gene-0.28, maker-scaffold4037-augustus-gene-1.37, maker-scaffold4037-augustus-gene-3.32, maker-scaffold404-augustus-gene-1.24, maker-scaffold404-augustus-gene-2.34, maker-scaffold404-augustus-gene-4.34, maker-scaffold404-snap-gene-0.53, maker-scaffold404-snap-gene-2.42, maker-scaffold404-snap-gene-2.49, maker-scaffold405-augustus-gene-0.25, maker-scaffold4053-augustus-gene-0.34, maker-scaffold4053-snap-gene-0.44, maker-scaffold4056-augustus-gene-1.38, maker-scaffold4056-snap-gene-1.42, maker-scaffold4057-snap-gene-0.34,
maker-scaffold4062-snap-gene-0.10, maker-scaffold4064-snap-gene-1.28, maker-scaffold4075-snap-gene-0.11, maker-scaffold4076-augustus-gene-0.36, maker-scaffold4076-augustus-gene-0.39, maker-scaffold4083-snap-gene-0.25, maker-scaffold4087-augustus-gene-0.27, maker-scaffold4087-augustus-gene-0.29, maker-scaffold409-snap-gene-1.52, maker-scaffold409-snap-gene-1.59, maker-scaffold409-snap-gene-2.70, maker-scaffold4090-augustus-gene-1.24, maker-scaffold4090-snap-gene-0.30, maker-scaffold4090-snap-gene-1.27, maker-scaffold4102-snap-gene-1.25, maker-scaffold4103-augustus-gene-2.37, maker-scaffold4103-augustus-gene-2.44, maker-scaffold4106-snap-gene-0.32, maker-scaffold4107-snap-gene-1.26, maker-scaffold4112-snap-gene-0.25, maker-scaffold4116-augustus-gene-1.36, maker-scaffold4116-snap-gene-1.46, maker-scaffold4117-augustus-gene-0.44, maker-scaffold4117-snap-gene-0.52, maker-scaffold4121-snap-gene-0.29,
maker-scaffold4122-snap-gene-1.44, maker-scaffold4122-snap-gene-1.47, maker-scaffold4125-snap-gene-0.6, maker-scaffold4128-snap-gene-1.17, maker-scaffold4132-snap-gene-0.21, maker-scaffold4139-snap-gene-0.33, maker-scaffold4139-snap-gene-0.34, maker-scaffold414-augustus-gene-1.26, maker-scaffold4144-snap-gene-0.8, maker-scaffold415-snap-gene-0.30, maker-scaffold4151-augustus-gene-0.33, maker-scaffold4159-augustus-gene-0.20, maker-scaffold416-augustus-gene-3.28, maker-scaffold416-snap-gene-1.27, maker-scaffold4163-augustus-gene-0.29, maker-scaffold4163-augustus-gene-1.30, maker-scaffold4163-augustus-gene-1.31, maker-scaffold4165-augustus-gene-1.14, maker-scaffold4165-snap-gene-1.21, maker-scaffold4165-snap-gene-1.22, maker-scaffold4167-augustus-gene-0.12, maker-scaffold4174-augustus-gene-1.38, maker-scaffold4175-augustus-gene-1.26, maker-scaffold418-augustus-gene-0.10, maker-scaffold418-augustus-gene-0.9,
maker-scaffold4193-snap-gene-0.4, maker-scaffold4194-snap-gene-3.47, maker-scaffold4196-augustus-gene-0.10, maker-scaffold42-augustus-gene-1.8, maker-scaffold42-snap-gene-0.35, maker-scaffold4200-snap-gene-0.16, maker-scaffold4205-augustus-gene-0.31, maker-scaffold421-snap-gene-0.10, maker-scaffold4212-snap-gene-0.32, maker-scaffold4224-augustus-gene-0.23, maker-scaffold4227-snap-gene-0.27, maker-scaffold423-snap-gene-0.41, maker-scaffold423-snap-gene-0.47, maker-scaffold4230-augustus-gene-0.24, maker-scaffold4235-augustus-gene-0.31, maker-scaffold4235-augustus-gene-0.32, maker-scaffold4235-augustus-gene-1.9, maker-scaffold4242-augustus-gene-1.13, maker-scaffold4243-augustus-gene-0.14, maker-scaffold4247-augustus-gene-0.40, maker-scaffold4249-augustus-gene-1.33, maker-scaffold4249-snap-gene-0.32, maker-scaffold425-augustus-gene-0.34, maker-scaffold4252-augustus-gene-1.19, maker-scaffold4253-snap-gene-1.10,
maker-scaffold4254-augustus-gene-0.18, maker-scaffold426-augustus-gene-0.25, maker-scaffold426-augustus-gene-0.26, maker-scaffold426-augustus-gene-1.33, maker-scaffold426-augustus-gene-1.37, maker-scaffold426-augustus-gene-1.40, maker-scaffold426-augustus-gene-2.9, maker-scaffold426-snap-gene-0.28, maker-scaffold4262-snap-gene-0.33, maker-scaffold4264-augustus-gene-0.29, maker-scaffold4264-snap-gene-0.32, maker-scaffold4270-augustus-gene-0.24, maker-scaffold4271-augustus-gene-0.21, maker-scaffold4271-snap-gene-0.27, maker-scaffold4271-snap-gene-0.32, maker-scaffold4273-augustus-gene-0.19, maker-scaffold4284-snap-gene-1.44, maker-scaffold4288-snap-gene-0.47, maker-scaffold4293-augustus-gene-0.27, maker-scaffold4293-snap-gene-0.29, maker-scaffold4295-snap-gene-0.38, maker-scaffold4295-snap-gene-0.40, maker-scaffold4296-augustus-gene-0.25, maker-scaffold4297-augustus-gene-0.31, maker-scaffold4297-snap-gene-0.35,
maker-scaffold4300-augustus-gene-0.20, maker-scaffold4301-augustus-gene-0.35, maker-scaffold4301-augustus-gene-0.39, maker-scaffold4301-snap-gene-0.48, maker-scaffold4305-snap-gene-0.40, maker-scaffold4314-augustus-gene-1.37, maker-scaffold4314-augustus-gene-1.38, maker-scaffold4314-augustus-gene-2.30, maker-scaffold4314-snap-gene-2.37, maker-scaffold4314-snap-gene-3.33, maker-scaffold4314-snap-gene-4.18, maker-scaffold4318-augustus-gene-0.26, maker-scaffold4318-augustus-gene-0.30, maker-scaffold4318-snap-gene-1.37, maker-scaffold4318-snap-gene-1.38, maker-scaffold4328-augustus-gene-0.9, maker-scaffold433-augustus-gene-2.57, maker-scaffold433-augustus-gene-2.61, maker-scaffold433-snap-gene-1.46, maker-scaffold433-snap-gene-2.77, maker-scaffold4332-augustus-gene-0.38, maker-scaffold4332-augustus-gene-0.41, maker-scaffold4336-snap-gene-0.4, maker-scaffold4339-snap-gene-0.44, maker-scaffold4339-snap-gene-1.10,
maker-scaffold434-augustus-gene-1.51, maker-scaffold434-augustus-gene-2.14, maker-scaffold434-snap-gene-1.72, maker-scaffold4341-augustus-gene-0.15, maker-scaffold4342-snap-gene-2.16, maker-scaffold4342-snap-gene-2.17, maker-scaffold4349-augustus-gene-2.43, maker-scaffold4349-snap-gene-0.40, maker-scaffold4349-snap-gene-2.49, maker-scaffold435-snap-gene-0.33, maker-scaffold4350-snap-gene-0.21, maker-scaffold4351-snap-gene-0.35, maker-scaffold4353-augustus-gene-0.30, maker-scaffold4353-snap-gene-0.35, maker-scaffold4369-augustus-gene-1.22, maker-scaffold4370-augustus-gene-0.18, maker-scaffold4370-snap-gene-0.20, maker-scaffold438-snap-gene-0.22, maker-scaffold438-snap-gene-1.18, maker-scaffold4380-augustus-gene-2.27, maker-scaffold4382-augustus-gene-0.29, maker-scaffold4382-augustus-gene-0.32, maker-scaffold4387-augustus-gene-0.16, maker-scaffold4392-snap-gene-0.33, maker-scaffold4394-snap-gene-0.27,
maker-scaffold4396-augustus-gene-0.35, maker-scaffold4397-snap-gene-0.28, maker-scaffold4399-snap-gene-0.36, maker-scaffold4399-snap-gene-0.39, maker-scaffold440-augustus-gene-0.22, maker-scaffold440-snap-gene-1.23, maker-scaffold4404-augustus-gene-0.25, maker-scaffold4404-snap-gene-0.31, maker-scaffold4406-augustus-gene-0.27, maker-scaffold4406-augustus-gene-2.17, maker-scaffold441-augustus-gene-2.33, maker-scaffold441-snap-gene-1.38, maker-scaffold441-snap-gene-2.36, maker-scaffold4415-augustus-gene-0.31, maker-scaffold4415-snap-gene-0.39, maker-scaffold4418-snap-gene-0.28, maker-scaffold442-augustus-gene-3.13, maker-scaffold442-snap-gene-0.53, maker-scaffold442-snap-gene-1.41, maker-scaffold442-snap-gene-2.30, maker-scaffold4420-snap-gene-1.28, maker-scaffold4431-augustus-gene-1.40, maker-scaffold4431-snap-gene-1.41, maker-scaffold4431-snap-gene-1.42, maker-scaffold4431-snap-gene-1.44,
maker-scaffold4431-snap-gene-3.44, maker-scaffold4435-augustus-gene-0.37, maker-scaffold4435-augustus-gene-0.41, maker-scaffold4435-snap-gene-0.55, maker-scaffold4435-snap-gene-0.57, maker-scaffold4438-augustus-gene-0.33, maker-scaffold444-snap-gene-2.43, maker-scaffold4441-augustus-gene-1.24, maker-scaffold4441-augustus-gene-1.26, maker-scaffold4449-augustus-gene-0.32, maker-scaffold4449-snap-gene-0.33, maker-scaffold445-augustus-gene-1.28, maker-scaffold445-snap-gene-1.33, maker-scaffold4451-augustus-gene-1.28, maker-scaffold4451-augustus-gene-2.56, maker-scaffold4451-augustus-gene-2.60, maker-scaffold4451-snap-gene-2.63, maker-scaffold4453-augustus-gene-0.36, maker-scaffold4453-augustus-gene-1.12, maker-scaffold4453-snap-gene-0.46, maker-scaffold4456-snap-gene-0.29, maker-scaffold4459-augustus-gene-0.6, maker-scaffold4459-augustus-gene-0.7, maker-scaffold446-augustus-gene-0.28, maker-scaffold446-snap-gene-0.38,
maker-scaffold4460-augustus-gene-0.12, maker-scaffold4468-augustus-gene-1.32, maker-scaffold447-snap-gene-0.19, maker-scaffold4470-augustus-gene-0.26, maker-scaffold4470-augustus-gene-0.27, maker-scaffold4472-snap-gene-0.37, maker-scaffold4482-snap-gene-0.25, maker-scaffold4484-snap-gene-0.38, maker-scaffold4489-augustus-gene-0.31, maker-scaffold4489-augustus-gene-1.20, maker-scaffold449-augustus-gene-2.30, maker-scaffold449-snap-gene-0.40, maker-scaffold449-snap-gene-1.39, maker-scaffold449-snap-gene-2.33, maker-scaffold4490-augustus-gene-0.41, maker-scaffold4493-snap-gene-0.43, maker-scaffold4494-augustus-gene-0.14, maker-scaffold4495-snap-gene-0.28, maker-scaffold4496-augustus-gene-1.16, maker-scaffold450-augustus-gene-0.21, maker-scaffold450-snap-gene-1.26, maker-scaffold450-snap-gene-2.18, maker-scaffold4500-snap-gene-0.40, maker-scaffold4505-snap-gene-0.31, maker-scaffold4508-snap-gene-0.46,
maker-scaffold4509-snap-gene-0.33, maker-scaffold4509-snap-gene-0.35, maker-scaffold4510-snap-gene-0.11, maker-scaffold4511-snap-gene-0.10, maker-scaffold4515-augustus-gene-0.32, maker-scaffold4515-augustus-gene-1.26, maker-scaffold4515-augustus-gene-1.28, maker-scaffold4515-augustus-gene-2.23, maker-scaffold4515-augustus-gene-2.26, maker-scaffold4519-snap-gene-0.36, maker-scaffold4519-snap-gene-1.45, maker-scaffold4520-snap-gene-1.39, maker-scaffold4524-snap-gene-1.30, maker-scaffold453-augustus-gene-2.23, maker-scaffold453-snap-gene-2.27, maker-scaffold4531-snap-gene-0.30, maker-scaffold4532-augustus-gene-0.29, maker-scaffold4534-snap-gene-0.7, maker-scaffold4536-snap-gene-0.22, maker-scaffold4547-snap-gene-1.39, maker-scaffold4547-snap-gene-2.43, maker-scaffold4548-augustus-gene-0.36, maker-scaffold4556-augustus-gene-0.31, maker-scaffold4557-augustus-gene-0.22, maker-scaffold4561-augustus-gene-0.15,
maker-scaffold4562-augustus-gene-0.13, maker-scaffold4562-augustus-gene-0.14, maker-scaffold4566-snap-gene-0.39, maker-scaffold4566-snap-gene-1.36, maker-scaffold4569-augustus-gene-1.18, maker-scaffold4569-snap-gene-0.26, maker-scaffold457-snap-gene-0.31, maker-scaffold457-snap-gene-0.34, maker-scaffold457-snap-gene-0.35, maker-scaffold4573-augustus-gene-0.21, maker-scaffold4573-augustus-gene-0.24, maker-scaffold4573-augustus-gene-0.25, maker-scaffold4573-snap-gene-1.16, maker-scaffold458-augustus-gene-0.31, maker-scaffold458-augustus-gene-1.40, maker-scaffold458-snap-gene-0.39, maker-scaffold458-snap-gene-1.47, maker-scaffold4585-snap-gene-0.37, maker-scaffold4585-snap-gene-0.39, maker-scaffold4585-snap-gene-1.46, maker-scaffold4585-snap-gene-1.48, maker-scaffold4589-augustus-gene-1.25, maker-scaffold4589-snap-gene-0.36, maker-scaffold4589-snap-gene-0.41, maker-scaffold4589-snap-gene-0.42,
maker-scaffold459-snap-gene-0.26, maker-scaffold4590-snap-gene-1.20, maker-scaffold4591-augustus-gene-0.41, maker-scaffold4595-augustus-gene-0.27, maker-scaffold4595-augustus-gene-0.30, maker-scaffold4599-augustus-gene-0.39, maker-scaffold4599-augustus-gene-0.42, maker-scaffold4599-snap-gene-0.49, maker-scaffold4599-snap-gene-0.56, maker-scaffold46-augustus-gene-0.34, maker-scaffold46-snap-gene-0.40, maker-scaffold460-snap-gene-0.35, maker-scaffold460-snap-gene-0.36, maker-scaffold4604-snap-gene-1.30, maker-scaffold4605-augustus-gene-0.30, maker-scaffold4605-augustus-gene-0.31, maker-scaffold4605-snap-gene-1.24, maker-scaffold4609-augustus-gene-0.42, maker-scaffold4609-augustus-gene-0.44, maker-scaffold4609-snap-gene-0.57, maker-scaffold461-augustus-gene-0.48, maker-scaffold461-snap-gene-2.34, maker-scaffold461-snap-gene-2.38, maker-scaffold461-snap-gene-3.31, maker-scaffold462-augustus-gene-0.21,
maker-scaffold462-augustus-gene-2.38, maker-scaffold462-snap-gene-0.30, maker-scaffold462-snap-gene-1.44, maker-scaffold4621-snap-gene-0.39, maker-scaffold4627-snap-gene-2.32, maker-scaffold4628-augustus-gene-0.36, maker-scaffold4628-augustus-gene-0.37, maker-scaffold4636-snap-gene-0.25, maker-scaffold4636-snap-gene-0.26, maker-scaffold4636-snap-gene-0.27, maker-scaffold4636-snap-gene-0.29, maker-scaffold4640-snap-gene-0.27, maker-scaffold4643-snap-gene-0.12, maker-scaffold4644-augustus-gene-0.40, maker-scaffold4644-augustus-gene-1.38, maker-scaffold4647-augustus-gene-1.37, maker-scaffold4649-snap-gene-0.23, maker-scaffold4653-augustus-gene-0.11, maker-scaffold4654-augustus-gene-1.11, maker-scaffold4654-snap-gene-0.31, maker-scaffold4656-augustus-gene-0.10, maker-scaffold4658-snap-gene-0.18, maker-scaffold4658-snap-gene-0.20, maker-scaffold466-snap-gene-2.24, maker-scaffold4661-augustus-gene-1.14,
maker-scaffold4661-snap-gene-1.17, maker-scaffold4662-augustus-gene-0.22, maker-scaffold4662-snap-gene-0.31, maker-scaffold4662-snap-gene-1.39, maker-scaffold4662-snap-gene-1.42, maker-scaffold4662-snap-gene-1.45, maker-scaffold4663-snap-gene-0.34, maker-scaffold467-augustus-gene-0.39, maker-scaffold467-augustus-gene-1.21, maker-scaffold4671-augustus-gene-1.40, maker-scaffold4671-augustus-gene-1.43, maker-scaffold4671-snap-gene-1.48, maker-scaffold4671-snap-gene-1.49, maker-scaffold4671-snap-gene-2.15, maker-scaffold4675-augustus-gene-1.18, maker-scaffold4675-snap-gene-0.20, maker-scaffold4675-snap-gene-0.21, maker-scaffold4679-augustus-gene-0.15, maker-scaffold4682-snap-gene-0.41, maker-scaffold4684-snap-gene-0.15, maker-scaffold4685-augustus-gene-0.32, maker-scaffold4685-augustus-gene-0.33, maker-scaffold4685-augustus-gene-0.40, maker-scaffold4685-snap-gene-0.47, maker-scaffold4687-augustus-gene-0.34,
maker-scaffold4687-augustus-gene-1.41, maker-scaffold4687-augustus-gene-2.42, maker-scaffold4687-snap-gene-1.48, maker-scaffold4687-snap-gene-1.55, maker-scaffold4689-augustus-gene-0.14, maker-scaffold4690-augustus-gene-0.34, maker-scaffold4696-snap-gene-1.44, maker-scaffold4698-snap-gene-0.4, maker-scaffold4701-augustus-gene-0.31, maker-scaffold4708-augustus-gene-0.13, maker-scaffold4709-augustus-gene-1.22, maker-scaffold4713-augustus-gene-0.13, maker-scaffold4722-augustus-gene-0.28, maker-scaffold4723-augustus-gene-1.42, maker-scaffold473-snap-gene-1.31, maker-scaffold4733-snap-gene-0.36, maker-scaffold4739-augustus-gene-0.25, maker-scaffold4742-augustus-gene-0.41, maker-scaffold4742-augustus-gene-0.42, maker-scaffold475-augustus-gene-0.11, maker-scaffold4752-snap-gene-1.26, maker-scaffold4755-snap-gene-0.33, maker-scaffold477-snap-gene-0.7, maker-scaffold4770-snap-gene-0.7, maker-scaffold4776-augustus-gene-0.8,
maker-scaffold4779-snap-gene-0.40, maker-scaffold4780-augustus-gene-0.15, maker-scaffold4780-snap-gene-0.17, maker-scaffold4783-snap-gene-0.12, maker-scaffold4784-augustus-gene-1.11, maker-scaffold4789-augustus-gene-0.21, maker-scaffold4795-snap-gene-0.34, maker-scaffold4798-augustus-gene-0.33, maker-scaffold4798-augustus-gene-1.33, maker-scaffold4798-snap-gene-1.37, maker-scaffold4798-snap-gene-2.60, maker-scaffold48-augustus-gene-1.39, maker-scaffold48-snap-gene-2.45, maker-scaffold48-snap-gene-2.47, maker-scaffold4802-augustus-gene-0.41, maker-scaffold4802-augustus-gene-1.23, maker-scaffold4802-snap-gene-0.63, maker-scaffold4809-snap-gene-0.15, maker-scaffold481-augustus-gene-1.22, maker-scaffold4812-augustus-gene-0.33, maker-scaffold4814-snap-gene-0.33, maker-scaffold4817-augustus-gene-0.6, maker-scaffold482-snap-gene-1.26, maker-scaffold4823-snap-gene-0.47, maker-scaffold4823-snap-gene-0.53,
maker-scaffold4826-snap-gene-0.34, maker-scaffold4829-augustus-gene-0.47, maker-scaffold4830-augustus-gene-0.12, maker-scaffold4833-augustus-gene-0.18, maker-scaffold4836-snap-gene-0.40, maker-scaffold4842-augustus-gene-1.37, maker-scaffold4842-snap-gene-1.47, maker-scaffold4845-augustus-gene-0.15, maker-scaffold4849-augustus-gene-0.33, maker-scaffold4849-snap-gene-1.27, maker-scaffold4849-snap-gene-1.30, maker-scaffold485-augustus-gene-0.26, maker-scaffold485-augustus-gene-1.12, maker-scaffold485-snap-gene-0.29, maker-scaffold485-snap-gene-1.13, maker-scaffold4852-augustus-gene-0.19, maker-scaffold4853-augustus-gene-0.24, maker-scaffold4860-snap-gene-0.35, maker-scaffold4874-augustus-gene-0.28, maker-scaffold4874-augustus-gene-0.29, maker-scaffold4874-snap-gene-0.35, maker-scaffold4888-snap-gene-0.32, maker-scaffold489-augustus-gene-0.34, maker-scaffold489-augustus-gene-1.54, maker-scaffold489-augustus-gene-2.51,
maker-scaffold489-snap-gene-1.62, maker-scaffold489-snap-gene-2.67, maker-scaffold4892-snap-gene-0.46, maker-scaffold4892-snap-gene-0.48, maker-scaffold4893-augustus-gene-1.15, maker-scaffold4897-snap-gene-0.25, maker-scaffold490-augustus-gene-1.37, maker-scaffold491-augustus-gene-0.25, maker-scaffold491-snap-gene-0.31, maker-scaffold4910-snap-gene-0.42, maker-scaffold4911-augustus-gene-0.26, maker-scaffold4911-augustus-gene-0.30, maker-scaffold4914-augustus-gene-0.15, maker-scaffold4918-snap-gene-0.32, maker-scaffold4918-snap-gene-0.34, maker-scaffold4918-snap-gene-1.38, maker-scaffold4918-snap-gene-1.40, maker-scaffold4919-snap-gene-0.50, maker-scaffold4924-augustus-gene-2.13, maker-scaffold4924-snap-gene-0.37, maker-scaffold4924-snap-gene-0.38, maker-scaffold4926-snap-gene-0.32, maker-scaffold4928-snap-gene-0.34, maker-scaffold493-augustus-gene-0.25, maker-scaffold493-augustus-gene-2.15,
maker-scaffold493-augustus-gene-2.18, maker-scaffold493-snap-gene-1.46, maker-scaffold4930-augustus-gene-0.37, maker-scaffold4933-augustus-gene-0.15, maker-scaffold4933-snap-gene-0.18, maker-scaffold4939-snap-gene-0.7, maker-scaffold494-snap-gene-0.26, maker-scaffold494-snap-gene-1.33, maker-scaffold4944-augustus-gene-0.28, maker-scaffold4944-augustus-gene-2.26, maker-scaffold4944-snap-gene-0.31, maker-scaffold4944-snap-gene-1.51, maker-scaffold4944-snap-gene-1.53, maker-scaffold4945-snap-gene-0.58, maker-scaffold4945-snap-gene-0.60, maker-scaffold4945-snap-gene-0.61, maker-scaffold4946-augustus-gene-0.22, maker-scaffold4946-snap-gene-0.24, maker-scaffold495-augustus-gene-0.35, maker-scaffold495-snap-gene-0.40, maker-scaffold495-snap-gene-0.43, maker-scaffold4952-augustus-gene-0.37, maker-scaffold4957-augustus-gene-0.9, maker-scaffold4959-augustus-gene-2.38, maker-scaffold4959-snap-gene-2.41,
maker-scaffold4965-augustus-gene-0.11, maker-scaffold4970-augustus-gene-0.33, maker-scaffold4970-augustus-gene-0.36, maker-scaffold4970-augustus-gene-0.37, maker-scaffold4974-snap-gene-0.35, maker-scaffold4978-augustus-gene-0.27, maker-scaffold4978-snap-gene-0.33, maker-scaffold4986-snap-gene-0.25, maker-scaffold4987-snap-gene-0.35, maker-scaffold4987-snap-gene-1.31, maker-scaffold4990-snap-gene-0.28, maker-scaffold4992-augustus-gene-0.28, maker-scaffold4992-augustus-gene-0.29, maker-scaffold4992-snap-gene-0.42, maker-scaffold4998-snap-gene-0.26, maker-scaffold4998-snap-gene-0.27, maker-scaffold5-snap-gene-0.18, maker-scaffold5-snap-gene-0.19, maker-scaffold500-snap-gene-0.46, maker-scaffold500-snap-gene-0.50, maker-scaffold5002-augustus-gene-0.40, maker-scaffold5002-augustus-gene-2.12, maker-scaffold5002-snap-gene-0.44, maker-scaffold5006-snap-gene-0.23, maker-scaffold5009-snap-gene-0.40,
maker-scaffold501-augustus-gene-1.30, maker-scaffold5012-snap-gene-0.16, maker-scaffold5018-snap-gene-1.43, maker-scaffold5020-augustus-gene-0.26, maker-scaffold5020-snap-gene-2.42, maker-scaffold5025-snap-gene-0.2, maker-scaffold5027-augustus-gene-0.9, maker-scaffold5029-augustus-gene-0.25, maker-scaffold503-snap-gene-0.22, maker-scaffold504-augustus-gene-2.42, maker-scaffold504-augustus-gene-2.46, maker-scaffold504-snap-gene-2.57, maker-scaffold5040-augustus-gene-0.26, maker-scaffold5040-augustus-gene-0.29, maker-scaffold5041-augustus-gene-0.26, maker-scaffold5041-augustus-gene-1.35, maker-scaffold5049-snap-gene-0.37, maker-scaffold5055-augustus-gene-0.7, maker-scaffold5056-snap-gene-0.21, maker-scaffold5060-augustus-gene-0.29, maker-scaffold5060-snap-gene-0.37, maker-scaffold5060-snap-gene-1.19, maker-scaffold5062-augustus-gene-2.49, maker-scaffold5062-snap-gene-1.26, maker-scaffold5062-snap-gene-1.28,
maker-scaffold5062-snap-gene-1.29, maker-scaffold5062-snap-gene-2.54, maker-scaffold5067-augustus-gene-0.27, maker-scaffold5067-snap-gene-1.16, maker-scaffold5068-snap-gene-0.28, maker-scaffold507-snap-gene-0.32, maker-scaffold5075-augustus-gene-0.35, maker-scaffold5075-snap-gene-0.36, maker-scaffold5075-snap-gene-0.40, maker-scaffold5079-augustus-gene-0.22, maker-scaffold5079-snap-gene-1.19, maker-scaffold5080-snap-gene-0.33, maker-scaffold5087-snap-gene-0.33, maker-scaffold5089-augustus-gene-0.30, maker-scaffold5089-augustus-gene-1.30, maker-scaffold509-snap-gene-1.33, maker-scaffold51-snap-gene-1.61, maker-scaffold51-snap-gene-1.64, maker-scaffold51-snap-gene-2.34, maker-scaffold51-snap-gene-3.53, maker-scaffold510-augustus-gene-0.18, maker-scaffold510-snap-gene-0.20, maker-scaffold510-snap-gene-0.21, maker-scaffold511-snap-gene-0.23, maker-scaffold5110-augustus-gene-0.27,
maker-scaffold5110-snap-gene-0.31, maker-scaffold5113-augustus-gene-1.13, maker-scaffold5118-augustus-gene-1.25, maker-scaffold512-snap-gene-1.52, maker-scaffold5125-augustus-gene-0.24, maker-scaffold5125-snap-gene-0.26, maker-scaffold5130-snap-gene-0.24, maker-scaffold5133-snap-gene-0.33, maker-scaffold5146-augustus-gene-0.12, maker-scaffold5147-snap-gene-0.46, maker-scaffold5150-snap-gene-0.20, maker-scaffold5153-augustus-gene-0.45, maker-scaffold5153-augustus-gene-0.50, maker-scaffold5154-augustus-gene-0.31, maker-scaffold5154-augustus-gene-0.32, maker-scaffold5159-augustus-gene-0.34, maker-scaffold5159-snap-gene-1.44, maker-scaffold5160-augustus-gene-0.29, maker-scaffold5160-snap-gene-0.51, maker-scaffold5165-augustus-gene-0.18, maker-scaffold517-augustus-gene-0.16, maker-scaffold5178-augustus-gene-0.7, maker-scaffold518-augustus-gene-0.20, maker-scaffold519-augustus-gene-0.21, maker-scaffold5190-augustus-gene-0.34,
maker-scaffold5193-snap-gene-0.45, maker-scaffold5193-snap-gene-0.48, maker-scaffold5194-augustus-gene-0.21, maker-scaffold5194-augustus-gene-0.24, maker-scaffold520-augustus-gene-0.21, maker-scaffold520-augustus-gene-0.22, maker-scaffold520-augustus-gene-2.45, maker-scaffold520-snap-gene-1.53, maker-scaffold520-snap-gene-2.48, maker-scaffold520-snap-gene-3.38, maker-scaffold5202-augustus-gene-0.39, maker-scaffold5202-snap-gene-0.54, maker-scaffold5202-snap-gene-0.57, maker-scaffold5204-snap-gene-0.30, maker-scaffold5204-snap-gene-0.31, maker-scaffold5207-snap-gene-0.27, maker-scaffold5207-snap-gene-0.32, maker-scaffold521-augustus-gene-0.20, maker-scaffold521-augustus-gene-0.22, maker-scaffold521-snap-gene-1.33, maker-scaffold5214-snap-gene-0.41, maker-scaffold5214-snap-gene-0.46, maker-scaffold5214-snap-gene-1.46, maker-scaffold5218-snap-gene-0.32, maker-scaffold5233-snap-gene-0.34,
maker-scaffold5237-augustus-gene-0.21, maker-scaffold5240-augustus-gene-1.33, maker-scaffold5242-snap-gene-0.29, maker-scaffold5243-snap-gene-0.21, maker-scaffold5243-snap-gene-0.22, maker-scaffold5246-augustus-gene-0.29, maker-scaffold5246-augustus-gene-0.32, maker-scaffold5246-snap-gene-0.35, maker-scaffold5246-snap-gene-1.5, maker-scaffold525-augustus-gene-2.26, maker-scaffold525-augustus-gene-2.27, maker-scaffold525-augustus-gene-2.30, maker-scaffold525-augustus-gene-3.37, maker-scaffold525-augustus-gene-3.44, maker-scaffold5252-snap-gene-0.42, maker-scaffold5253-augustus-gene-0.2, maker-scaffold526-augustus-gene-0.22, maker-scaffold526-snap-gene-2.30, maker-scaffold5272-augustus-gene-0.20, maker-scaffold5272-augustus-gene-0.22, maker-scaffold5275-augustus-gene-0.31, maker-scaffold5275-snap-gene-0.37, maker-scaffold5277-snap-gene-0.29, maker-scaffold5283-snap-gene-0.42, maker-scaffold5283-snap-gene-0.51,
maker-scaffold5286-augustus-gene-0.48, maker-scaffold5286-snap-gene-0.68, maker-scaffold5290-snap-gene-0.34, maker-scaffold5297-augustus-gene-0.39, maker-scaffold5297-augustus-gene-0.40, maker-scaffold5297-snap-gene-0.52, maker-scaffold5297-snap-gene-0.53, maker-scaffold5298-augustus-gene-0.29, maker-scaffold5298-augustus-gene-0.30, maker-scaffold5298-snap-gene-0.32, maker-scaffold53-augustus-gene-1.16, maker-scaffold53-augustus-gene-1.17, maker-scaffold53-snap-gene-0.31, maker-scaffold5306-augustus-gene-1.30, maker-scaffold5307-snap-gene-0.13, maker-scaffold5308-augustus-gene-0.9, maker-scaffold5312-snap-gene-0.16, maker-scaffold5314-snap-gene-0.19, maker-scaffold5315-augustus-gene-1.25, maker-scaffold5315-snap-gene-1.26, maker-scaffold5319-snap-gene-0.36, maker-scaffold532-augustus-gene-0.19, maker-scaffold5321-augustus-gene-0.30, maker-scaffold5322-augustus-gene-0.31, maker-scaffold5326-snap-gene-0.18,
maker-scaffold5332-augustus-gene-0.24, maker-scaffold5339-snap-gene-0.45, maker-scaffold5342-snap-gene-0.28, maker-scaffold5345-snap-gene-1.36, maker-scaffold535-snap-gene-0.33, maker-scaffold535-snap-gene-1.24, maker-scaffold5350-augustus-gene-1.49, maker-scaffold5350-snap-gene-1.55, maker-scaffold5350-snap-gene-1.66, maker-scaffold5353-snap-gene-0.34, maker-scaffold5353-snap-gene-0.35, maker-scaffold5357-snap-gene-0.42, maker-scaffold5357-snap-gene-0.46, maker-scaffold5359-augustus-gene-0.17, maker-scaffold536-augustus-gene-0.9, maker-scaffold5360-augustus-gene-0.15, maker-scaffold5361-augustus-gene-0.21, maker-scaffold5361-augustus-gene-0.22, maker-scaffold5362-snap-gene-0.36, maker-scaffold5368-snap-gene-1.33, maker-scaffold5369-snap-gene-0.39, maker-scaffold5373-augustus-gene-0.28, maker-scaffold5379-snap-gene-0.16, maker-scaffold5382-snap-gene-0.35, maker-scaffold5386-augustus-gene-0.13
